Organism: Mycolicibacterium chlorophenolicum. Proteins placed by automatic annotation (unreviewed entries).

Sub-pathway: GMP from XMP (L-Gln route)
Step 1 of 1: GMP synthase (glutamine-hydrolyzing) (EC 6.3.5.2). Genes: guaA_2 (MCHLDSM_04576, A0A0J6VMU1)
  XMP + L-glutamine + ATP + H2O = GMP + L-glutamate + AMP + diphosphate + 2 H(+) [RHEA:11680]

Pathway: GMP biosynthesis (purine metabolism) in Mycolicibacterium chlorophenolicum.
